MapMan bin: Solute transport > carrier-mediated transport > MPC pyruvate carrier complex > component MPC1
Species: Amborella trichopoda
Database: MapMan bin assignment (PLAZA 5.0)
Identifier: 24.2.22.1
Parent bin: Solute transport > carrier-mediated transport > MPC pyruvate carrier complex

Genes assigned to this bin (1):
- ATR0686G113
